MapMan bin: Phytohormone action > signalling peptides > CRP (cysteine-rich-peptide) category > EPF/EPFL-peptide activity
Species: Daucus carota
Database: MapMan bin assignment (PLAZA 5.0)
Identifier: 11.10.2.3
Parent bin: Phytohormone action > signalling peptides > CRP (cysteine-rich-peptide) category
Child terms with annotated genes: Phytohormone action > signalling peptides > CRP (cysteine-rich-peptide) category > EPF/EPFL-peptide activity > EPF/EPFL-precursor polypeptide (15); Phytohormone action > signalling peptides > CRP (cysteine-rich-peptide) category > EPF/EPFL-peptide activity > ERF-peptide receptor (ER) (2); Phytohormone action > signalling peptides > CRP (cysteine-rich-peptide) category > EPF/EPFL-peptide activity > EPF-peptide receptor (TMM) (2)

Phytohormone action > signalling peptides > CRP (cysteine-rich-peptide) category > EPF/EPFL-peptide activity > EPF/EPFL-precursor polypeptide (15):
DCAR_003495, DCAR_009540, DCAR_009739, DCAR_010779, DCAR_012690, DCAR_012849, DCAR_014212, DCAR_014889, DCAR_016142, DCAR_024189, DCAR_025508, DCAR_025836, DCAR_026392, DCAR_027242, DCAR_028269

Phytohormone action > signalling peptides > CRP (cysteine-rich-peptide) category > EPF/EPFL-peptide activity > ERF-peptide receptor (ER) (2):
- DCAR_003718
- DCAR_018130

Phytohormone action > signalling peptides > CRP (cysteine-rich-peptide) category > EPF/EPFL-peptide activity > EPF-peptide receptor (TMM) (2):
- DCAR_016270
- DCAR_021304
